One subsystem of EMBL GEMs Clostridium cellulolyticum H10 H10 ATCC 35319, a genome-scale metabolic model of Clostridium cellulolyticum H10 H10 ATCC 35319: 108 reactions and 86 genes.
The model file names no subsystems; reactions are grouped by the subsystem or pathway that their identifiers have in BiGG, VMH, KEGG or MetaCyc, so a group may be only a fragment of its pathway.

1. 4-aminobenzoate synthase, EC 4.1.3.38
   4-amino-4-deoxychorismate => 4-Aminobenzoate + H+ + Pyruvate  (cytosol)
   Genes: WP_015924968.1

2. Dihydropteroate synthase, EC 2.5.1.15
   4-Aminobenzoate + 6-hydroxymethyl-dihydropterin pyrophosphate => Dihydropteroate + Diphosphate  (cytosol)
   Genes: WP_015924832.1

3. Dihydrofolate synthase, EC 6.3.2.17
   ATP + Dihydropteroate + L-Glutamate => ADP + 7,8-Dihydrofolate + H+ + Phosphate  (cytosol)
   Genes: WP_015924945.1

4. Dihydrofolate reductase, EC 1.5.1.3
   7,8-Dihydrofolate + H+ + NADPH <=> NADP+ + 5,6,7,8-Tetrahydrofolate  (cytosol)
   Genes: WP_015924812.1

5. 1-deoxy-D-xylulose 5-phosphate synthase, EC 2.2.1.7
   Glyceraldehyde 3-phosphate + H+ + Pyruvate => CO2 + 1-deoxy-D-xylulose 5-phosphate  (cytosol)
   Genes: WP_015925353.1

6. 1-deoxy-D-xylulose reductoisomerase, EC 1.1.1.267
   1-deoxy-D-xylulose 5-phosphate + H+ + NADPH => 2-C-methyl-D-erythritol 4-phosphate + NADP+  (cytosol)
   Genes: WP_012634893.1

7. 2-C-methyl-D-erythritol 4-phosphate cytidylyltransferase, EC 2.7.7.60
   2-C-methyl-D-erythritol 4-phosphate + CTP + H+ => 4-(cytidine 5'-diphospho)-2-C-methyl-D-erythritol + Diphosphate  (cytosol)
   Genes: WP_041706854.1

8. 4-(cytidine 5'-diphospho)-2-C-methyl-D-erythritol kinase, EC 2.7.1.148
   4-(cytidine 5'-diphospho)-2-C-methyl-D-erythritol + ATP => 2-phospho-4-(cytidine 5'-diphospho)-2-C-methyl-D-erythritol + ADP + H+  (cytosol)
   Genes: WP_012634477.1

9. 2-C-methyl-D-erythritol 2,4-cyclodiphosphate synthase, EC 4.6.1.12
   2-phospho-4-(cytidine 5'-diphospho)-2-C-methyl-D-erythritol => 2-C-methyl-D-erythritol 2,4-cyclodiphosphate + CMP  (cytosol)
   Genes: WP_012634794.1

10. 2C-methyl-D-erythritol 2,4 cyclodiphosphate dehydratase
   2-C-methyl-D-erythritol 2,4-cyclodiphosphate + NADH => 1-hydroxy-2-methyl-2-(E)-butenyl 4-diphosphate + H2O + NAD+  (cytosol)
   Genes: WP_012634895.1

11. 1-hydroxy-2-methyl-2-(E)-butenyl 4-diphosphate reductase (dmpp), EC 1.17.1.2
   H+ + 1-hydroxy-2-methyl-2-(E)-butenyl 4-diphosphate + NADH => Dimethylallyl diphosphate + H2O + NAD+  (cytosol)
   Genes: WP_015925194.1

12. Dimethylallyltranstransferase, EC 2.5.1.1
   Dimethylallyl diphosphate + Isopentenyl diphosphate => Geranyl diphosphate + Diphosphate  (cytosol)
   Genes: WP_015925355.1

13. Geranyltranstransferase, EC 2.5.1.10
   Geranyl diphosphate + Isopentenyl diphosphate => Farnesyl diphosphate + Diphosphate  (cytosol)
   Genes: WP_015925355.1

14. Octaprenyl pyrophosphate synthase, EC 2.5.1.90
   Farnesyl diphosphate + 5 Isopentenyl diphosphate => All-trans-Octaprenyl diphosphate + 5 Diphosphate  (cytosol)

15. 1,4-dihydroxy-2-naphthoate octaprenyltransferase
   1,4-Dihydroxy-2-naphthoate + All-trans-Octaprenyl diphosphate => 2-Demethylmenaquinone 8 + CO2 + H+ + Diphosphate  (cytosol)
   Genes: WP_041706591.1

16. Undecaprenyl diphosphate synthase, EC 2.5.1, 2.5.1.31, 2.5.1.
   Farnesyl diphosphate + 8 Isopentenyl diphosphate => 8 Diphosphate + Undecaprenyl diphosphate  (cytosol)
   Genes: WP_012634891.1

17. 1-hydroxy-2-methyl-2-(E)-butenyl 4-diphosphate reductase (ipdp), EC 1.17.1.2
   H+ + 1-hydroxy-2-methyl-2-(E)-butenyl 4-diphosphate + NADH => H2O + Isopentenyl diphosphate + NAD+  (cytosol)
   Genes: WP_015925194.1

18. Pyridoxine 5'-phosphate synthase
   1-deoxy-D-xylulose 5-phosphate + NAD+ + O-Phospho-4-hydroxy-L-threonine => CO2 + H+ + 2 H2O + NADH + Pyridoxine 5'-phosphate + Phosphate  (cytosol)
   Genes: WP_015926018.1

19. Pyridoxine 5-phosphate phosphatase, EC 3.1.3.74
   H2O + Pyridoxine 5'-phosphate => Phosphate + Pyridoxine  (cytosol)
   Genes: WP_015925642.1

20. Thiazole phosphate synthesis
   ATP + L-Cysteine + 1-deoxy-D-xylulose 5-phosphate + L-Tyrosine => 4-Methyl-5-(2-phosphoethyl)-thiazole + L-Alanine + AMP + CO2 + H+ + H2O + Diphosphate + 4-Hydroxy-benzyl alcohol  (cytosol)
   Genes: WP_015926454.1 or (WP_015924104.1 and WP_015925149.1)

21. Thiamine-phosphate diphosphorylase, EC 2.5.1.3
   2-Methyl-4-amino-5-hydroxymethylpyrimidine diphosphate + 4-Methyl-5-(2-phosphoethyl)-thiazole + H+ => Diphosphate + Thiamin monophosphate  (cytosol)
   Genes: WP_015925441.1 or WP_015925444.1

22. Thiamine-phosphate kinase, EC 2.7.4.16
   ATP + Thiamin monophosphate => ADP + Thiamine diphosphate  (cytosol)

23. Acidphosphatase, EC 3.1.3.2
   2 H2O + Thiamine diphosphate => H+ + 2 Phosphate + Thiamin  (cytosol)

24. Alanine transaminase
   L-Alanine + Pyridoxal 5'-phosphate => Pyridoxamine 5'-phosphate + Pyruvate  (cytosol)
   Genes: WP_015925146.1

25. Pyridoxamine 5'-phosphate oxidase, EC 1.4.3.5
   H2O + O2 + Pyridoxamine 5'-phosphate => Hydrogen peroxide + Ammonium + Pyridoxal 5'-phosphate  (cytosol)

26. D-alanine transaminase
   D-Alanine + Pyridoxal 5'-phosphate => Pyridoxamine 5'-phosphate + Pyruvate  (cytosol)
   Genes: WP_015925146.1

27. 4-amino-2-methyl-5-phosphomethylpyrimidine synthetase
   5-amino-1-(5-phospho-D-ribosyl)imidazole + H2O + NAD+ => 4-Amino-2-methyl-5-phosphomethylpyrimidine + 2 Formate + 3 H+ + NADH  (cytosol)
   Genes: WP_015925443.1

28. Phosphomethylpyrimidine kinase, EC 2.7.4.7
   4-Amino-2-methyl-5-phosphomethylpyrimidine + ATP => 2-Methyl-4-amino-5-hydroxymethylpyrimidine diphosphate + ADP  (cytosol)
   Genes: WP_015925444.1

29. Aspartate 1-decarboxylase, EC 4.1.1.15
   L-Aspartate + H+ => Beta-Alanine + CO2  (cytosol)
   Genes: WP_015924500.1 or WP_015924557.1 or WP_015925250.1

30. Pantothenate synthase, EC 6.3.2.1
   Beta-Alanine + ATP + (R)-Pantoate => AMP + H+ + (R)-Pantothenate + Diphosphate  (cytosol)
   Genes: WP_015925251.1

31. Pantothenate kinase, EC 2.7.1.33
   ATP + (R)-Pantothenate => D-4'-Phosphopantothenate + ADP + H+  (cytosol)
   Genes: WP_012634590.1 or WP_015924252.1

32. Phosphopantothenate-cysteine ligase, EC 6.3.2.5
   D-4'-Phosphopantothenate + CTP + L-Cysteine => N-((R)-4-Phosphopantothenoyl)-L-cysteine + CMP + H+ + Diphosphate  (cytosol)
   Genes: WP_015926535.1 or WP_015926536.1

33. Phosphopantothenoylcysteine decarboxylase, EC 4.1.1.36
   N-((R)-4-Phosphopantothenoyl)-L-cysteine + H+ => CO2 + Pantetheine 4'-phosphate  (cytosol)
   Genes: WP_015926535.1 or WP_015926536.1

34. Pantetheine-phosphate adenylyltransferase, EC 2.7.7.3
   ATP + H+ + Pantetheine 4'-phosphate => Dephospho-CoA + Diphosphate  (cytosol)
   Genes: WP_015925333.1

35. Dephospho-CoA kinase, EC 2.7.1.24
   ATP + Dephospho-CoA => ADP + CoA + H+  (cytosol)
   Genes: WP_012620729.1 or WP_015925521.1

36. L-aspartate oxidase
   L-Aspartate + Ubiquinone-8 => H+ + Iminoaspartate + Ubiquinol-8  (cytosol)
   Genes: WP_015926819.1

37. Quinolinate synthase, EC 2.5.1.72
   Dihydroxyacetone phosphate + Iminoaspartate => 2 H2O + Phosphate + Quinolinate  (cytosol)
   Genes: WP_015926820.1

38. Nicotinate-nucleotide diphosphorylase (carboxylating), EC 2.4.2.19
   2 H+ + 5-Phospho-alpha-D-ribose 1-diphosphate + Quinolinate => CO2 + Nicotinate D-ribonucleotide + Diphosphate  (cytosol)
   Genes: WP_015926818.1

39. L-aspartate oxidase
   L-Aspartate + Menaquinone 8 => H+ + Iminoaspartate + Menaquinol 8  (cytosol)
   Genes: WP_015926819.1

40. L-aspartate oxidase, EC 1.5.99
   L-Aspartate + Fumarate => H+ + Iminoaspartate + Succinate  (cytosol)
   Genes: WP_015926819.1

41. L-aspartate oxidase, EC 1.4.3.16
   L-Aspartate + O2 => H+ + Hydrogen peroxide + Iminoaspartate  (cytosol)
   Genes: WP_015926819.1

42. Biotin synthase, EC 2.8.1.6
   Dethiobiotin + 2 Sulfur <=> Biotin + Hydrogen sulfide  (cytosol)
   Genes: WP_015926537.1

43. Cyclic pyranopterin monophosphate synthase, EC 4.1.99.18
   GTP + H2O => Cyclic pyranopterin monophosphate + Diphosphate  (cytosol)
   Genes: (WP_015925071.1 and WP_015925072.1) or (WP_015925071.1 and WP_015925778.1)

44. Molybdopterin synthase
   Cyclic pyranopterin monophosphate + Cu2+ + 2 MoaD Protein with thiocarboxylate => 5 H+ + 2 MoaD Protein with carboxylate + Molybdopterin  (cytosol)

45. Molybdopterin synthase sulfurylase
   ATP + H+ + MoaD Protein with carboxylate => MoaD Protein with bound AMP + Diphosphate  (cytosol)
   Genes: WP_015924104.1

46. MoaD sulfuration (nadh, assumed)
   IscS with bound sulfur + MoaD Protein with bound AMP + NADH => AMP + IscS sulfur acceptor protein + MoaD Protein with thiocarboxylate + NAD+  (cytosol)

47. ISC Cysteine desulfuration
   L-Cysteine + IscS sulfur acceptor protein => L-Alanine + IscS with bound sulfur  (cytosol)
   Genes: WP_015925384.1

48. ISC [2Fe-2S] regeneration
   [2Fe-1S] desulfurated iron-sulfur cluster + IscS with bound sulfur + IscU scaffold protein => 4 H+ + IscS sulfur acceptor protein + IscU with bound [2Fe-2S] cluster  (cytosol)
   Genes: WP_015925383.1 and WP_015925384.1

49. ISC [2Fe-2S] Transfer
   4 H+ + IscU with bound [2Fe-2S] cluster => [2Fe-2S] iron-sulfur cluster + IscU scaffold protein  (cytosol)
   Genes: WP_015925383.1 and WP_015925384.1

50. Biotin synthase
   [2Fe-2S] iron-sulfur cluster + S-Adenosyl-L-methionine + Dethiobiotin => [2Fe-1S] desulfurated iron-sulfur cluster + Biotin + 5'-Deoxyadenosine + H+ + L-Methionine  (cytosol)

51. 5'-deoxyadenosine nuclosidase
   5'-Deoxyadenosine + H2O => 5'-deoxyribose + Adenine  (cytosol)
   Genes: WP_015924860.1

52. Molybdopterin adenylyltransferase, EC 2.7.7.75
   ATP + H+ + Molybdopterin => Adenylated molybdopterin + Diphosphate  (cytosol)
   Genes: WP_015925069.1

53. Bis-molybdenum cofactor synthase
   Molybdenum cofactor + Adenylated molybdopterin => AMP + Bis-molybdenum cofactor + Cu2+  (cytosol)
   Genes: WP_081436742.1

54. Bis-molybdopterin guanine dinucleotide synthase (single GDP)
   Bis-molybdenum cofactor + GTP + H+ => Bis-molybdopterin mono-guanine dinucleotide + Diphosphate  (cytosol)
   Genes: WP_015925066.1

55. Bis-molybdopterin guanine dinucleotide synthase
   Bis-molybdopterin mono-guanine dinucleotide + GTP + H+ => Bis-molybdopterin guanine dinucleotide + Diphosphate  (cytosol)
   Genes: WP_015925066.1

56. Molybdenum cofactor synthase
   2 H+ + Molybdate + Adenylated molybdopterin => AMP + Cu2+ + H2O + Molybdenum cofactor  (cytosol)
   Genes: WP_081436742.1

57. 3,4-Dihydroxy-2-butanone-4-phosphate synthase, EC 4.1.99.12
   D-Ribulose 5-phosphate => 3,4-dihydroxy-2-butanone 4-phosphate + Formate + H+  (cytosol)
   Genes: WP_015925455.1

58. Riboflavin synthase, EC 2.5.1.78
   4-(1-D-Ribitylamino)-5-aminouracil + 3,4-dihydroxy-2-butanone 4-phosphate => 6,7-Dimethyl-8-(1-D-ribityl)lumazine + 2 H2O + Phosphate  (cytosol)
   Genes: WP_015925454.1 or (WP_015925454.1 and WP_015925456.1)

59. Riboflavin synthase, EC 2.5.1.9
   2 6,7-Dimethyl-8-(1-D-ribityl)lumazine => 4-(1-D-Ribitylamino)-5-aminouracil + Riboflavin  (cytosol)
   Genes: WP_015925454.1 and WP_015925456.1

60. Riboflavin kinase, EC 2.7.1.26
   ATP + Riboflavin => ADP + FMN + H+  (cytosol)
   Genes: WP_012634905.1

61. FMN adenylyltransferase, EC 2.7.7.2
   ATP + FMN + H+ => FAD + Diphosphate  (cytosol)
   Genes: WP_012634905.1

62. FMN reductase, EC 1.5.1.42
   FMN + H+ + NADH => Reduced FMN + NAD+  (cytosol)
   Genes: WP_015924622.1

63. Erythrose 4-phosphate dehydrogenase, EC 1.2.1.72
   D-Erythrose 4-phosphate + H2O + NAD+ <=> 4-Phospho-D-erythronate + 2 H+ + NADH  (cytosol)
   Genes: WP_015925704.1

64. Erythronate 4-phosphate (4per) dehydrogenase, EC 1.1.1.290
   4-Phospho-D-erythronate + NAD+ <=> H+ + NADH + 2-Oxo-3-hydroxy-4-phosphobutanoate  (cytosol)
   Genes: WP_015924699.1

65. O-Phospho-4-hydroxy-L-threonine:2-oxoglutarate aminotransferase, EC 2.6.1.52
   L-Glutamate + 2-Oxo-3-hydroxy-4-phosphobutanoate <=> 2-Oxoglutarate + O-Phospho-4-hydroxy-L-threonine  (cytosol)

66. 4-Hydroxy-L-threonine synthase, EC 4.2.3.1
   H2O + O-Phospho-4-hydroxy-L-threonine => 4-Hydroxy-L-threonine + Phosphate  (cytosol)
   Genes: WP_015924948.1

67. 4-Hydroxy-L-threonine kinase, EC 2.7.1
   4-Hydroxy-L-threonine + ATP => ADP + H+ + O-Phospho-4-hydroxy-L-threonine  (cytosol)

68. Gamma-glutamylcysteine synthetase, EC 6.3.2.2
   ATP + L-Cysteine + L-Glutamate => ADP + Gamma-L-Glutamyl-L-cysteine + H+ + Phosphate  (cytosol)
   Genes: WP_015925049.1

69. Glutathione synthetase, EC 6.3.2.3
   ATP + Gamma-L-Glutamyl-L-cysteine + Glycine => ADP + Reduced glutathione + H+ + Phosphate  (cytosol)

70. GTP cyclohydrolase I, EC 3.5.4.16
   GTP + H2O => 2-Amino-4-hydroxy-6-(erythro-1,2,3-trihydroxypropyl)dihydropteridine triphosphate + Formate + H+  (cytosol)
   Genes: WP_015924830.1

71. Dihydroneopterin triphosphate pyrophosphatase, EC 3.6.1.67
   2-Amino-4-hydroxy-6-(erythro-1,2,3-trihydroxypropyl)dihydropteridine triphosphate + H2O => Dihydroneopterin monophosphate + H+ + Diphosphate  (cytosol)
   Genes: WP_012634756.1

72. Dihydroneopterin monophosphate dephosphorylase, EC 3.6.1.-
   Dihydroneopterin monophosphate + H2O => Dihydroneopterin + Phosphate  (cytosol)
   Genes: WP_012634756.1

73. Dihydroneopterin aldolase reversible, EC 4.1.2.25
   Dihydroneopterin <=> 6-hydroxymethyl dihydropterin + Glycolaldehyde  (cytosol)

74. 6-hydroxymethyl-dihydropterin pyrophosphokinase, EC 2.7.6.3
   6-hydroxymethyl dihydropterin + ATP => 6-hydroxymethyl-dihydropterin pyrophosphate + AMP + H+  (cytosol)
   Genes: WP_015924834.1

75. GTP cyclohydrolase II (25drapp), EC 3.5.4.25
   GTP + 3 H2O => 2,5-Diamino-6-(ribosylamino)-4-(3H)-pyrimidinone 5'-phosphate + Formate + 2 H+ + Diphosphate  (cytosol)
   Genes: WP_015925455.1

76. Diaminohydroxyphosphoribosylaminopryrimidine deaminase (25drapp), EC 3.5.4.26
   2,5-Diamino-6-(ribosylamino)-4-(3H)-pyrimidinone 5'-phosphate + H+ + H2O => 5-Amino-6-(5'-phosphoribosylamino)uracil + Ammonium  (cytosol)

77. 5-amino-6-(5-phosphoribosylamino)uracil reductase, EC 1.1.1.193
   5-Amino-6-(5'-phosphoribosylamino)uracil + H+ + NADPH => 5-Amino-6-(5'-phosphoribitylamino)uracil + NADP+  (cytosol)
   Genes: WP_015925457.1

78. Pyrimidine phosphatase, EC 3.1.3.-
   5-Amino-6-(5'-phosphoribitylamino)uracil + H2O => 4-(1-D-Ribitylamino)-5-aminouracil + Phosphate  (cytosol)

79. GTP diphosphokinase, EC 2.7.6.5
   ATP + GTP => AMP + Guanosine 3'-diphosphate 5'-triphosphate + H+  (cytosol)
   Genes: WP_015925403.1 or WP_015926575.1

80. Guanosine 3'-diphosphate 5'-triphosphate 3'-diphosphatase, EC 3.1.7.2
   Guanosine 3'-diphosphate 5'-triphosphate + H2O => GTP + Diphosphate  (cytosol)

81. Hydroxyethylthiazole kinase, EC 2.7.1.50
   4-Methyl-5-(2-hydroxyethyl)-thiazole + ATP => 4-Methyl-5-(2-phosphoethyl)-thiazole + ADP + H+  (cytosol)
   Genes: WP_015925442.1

82. Hydroxymethylpyrimidine kinase (ATP), EC 2.7.1.49
   4-Amino-5-hydroxymethyl-2-methylpyrimidine + ATP => 4-Amino-2-methyl-5-phosphomethylpyrimidine + ADP + H+  (cytosol)
   Genes: WP_015925444.1

83. Isochorismate synthase, EC 5.4.4.2
   Chorismate <=> Isochorismate  (cytosol)

84. Isochorismatase, EC 3.3.2.1
   H2O + Isochorismate => 2,3-Dihydro-2,3-dihydroxybenzoate + Pyruvate  (cytosol)

85. 2,3-dihydro-2,3-dihydroxybenzoate dehydrogenase, EC 1.3.1.28
   2,3-Dihydro-2,3-dihydroxybenzoate + NAD+ <=> 2,3-Dihydroxybenzoate + H+ + NADH  (cytosol)
   Genes: WP_015925108.1

86. 2,3-dihydroxybenzoate adenylate synthase, EC 2.7.7.58
   2,3-Dihydroxybenzoate + ATP + H+ => (2,3-Dihydroxybenzoyl)adenylate + Diphosphate  (cytosol)

87. Enterochelin synthase
   3 (2,3-Dihydroxybenzoyl)adenylate + 3 L-seryl-AMP => 6 AMP + Enterochelin + 6 H+  (cytosol)

88. 3-methyl-2-oxobutanoate hydroxymethyltransferase, EC 2.1.2.11
   3-Methyl-2-oxobutanoate + H2O + 5,10-Methylenetetrahydrofolate => 2-Dehydropantoate + 5,6,7,8-Tetrahydrofolate  (cytosol)
   Genes: WP_015925252.1

89. 2-dehydropantoate 2-reductase, EC 1.1.1.169
   2-Dehydropantoate + H+ + NADPH => NADP+ + (R)-Pantoate  (cytosol)
   Genes: WP_015926775.1

90. NAD diphosphatase, EC 3.6.1.9
   H2O + NAD+ => AMP + 2 H+ + NMN  (cytosol)
   Genes: WP_015925428.1 or WP_015926298.1

91. Nicotinamide-nucleotide adenylyltransferase, EC 2.7.7.18
   ATP + H+ + NMN => NAD+ + Diphosphate  (cytosol)
   Genes: WP_012634682.1 or WP_015924865.1

92. NAD kinase, EC 2.7.1.23
   ATP + NAD+ => ADP + H+ + NADP+  (cytosol)
   Genes: WP_015925351.1

93. NAD synthase (nh3), EC 6.3.1.5
   ATP + Deamino-NAD+ + Ammonium => AMP + H+ + NAD+ + Diphosphate  (cytosol)
   Genes: WP_015924709.1

94. Nicotinamidase, EC 3.5.1.19
   H2O + Nicotinamide => Nicotinate + Ammonium  (cytosol)
   Genes: WP_015924594.1

95. (L-seryl)adenylate synthase
   ATP + H+ + L-Serine <=> Diphosphate + L-seryl-AMP  (cytosol)
   Genes: WP_015924501.1 or WP_015925757.1 or WP_015925812.1

96. O-succinylbenzoate-CoA synthase, EC 4.2.1.113
   2-Succinyl-6-hydroxy-2,4-cyclohexadiene-1-carboxylate => H2O + O-Succinylbenzoate  (cytosol)

97. O-succinylbenzoate-CoA ligase, EC 6.2.1.26
   ATP + CoA + O-Succinylbenzoate => AMP + Diphosphate + O-Succinylbenzoyl-CoA  (cytosol)
   Genes: WP_015925933.1

98. Naphthoate synthase, EC 4.1.3.36
   O-Succinylbenzoyl-CoA => CoA + 1,4-Dihydroxy-2-naphthoate  (cytosol)

99. Coproporphyrinogen oxidase (O2 required), EC 1.3.3.3
   Coproporphyrinogen III + 2 H+ + O2 => 2 CO2 + 2 H2O + Protoporphyrinogen IX  (cytosol)
   Genes: WP_015924405.1 or WP_041706975.1

100. Protoporphyrinogen oxidase (aerobic), EC 1.3.3.4
   1.5 O2 + Protoporphyrinogen IX => 3 H2O + Protoporphyrin  (cytosol)
   Genes: WP_015926714.1

101. Ferrochelatase, EC 4.99.1.1
   Fe2+ + Protoporphyrin => 2 H+ + Protoheme  (cytosol)

102. Glutamate-1-semialdehyde aminotransferase, EC 5.4.3.8
   L-Glutamate 1-semialdehyde <=> 5-Amino-4-oxopentanoate  (cytosol)
   Genes: WP_015924785.1

103. Porphobilinogen synthase, EC 4.2.1.24
   2 5-Amino-4-oxopentanoate => H+ + 2 H2O + Porphobilinogen  (cytosol)
   Genes: WP_015924784.1

104. Hydroxymethylbilane synthase, EC 4.3.1.8
   H2O + 4 Porphobilinogen => Hydroxymethylbilane + 4 Ammonium  (cytosol)
   Genes: WP_015924782.1

105. Uroporphyrinogen-III synthase, EC 4.2.1.75
   Hydroxymethylbilane => H2O + Uroporphyrinogen III  (cytosol)
   Genes: WP_015924783.1

106. Uroporphyrinogen decarboxylase (uroporphyrinogen III), EC 4.1.1.37
   4 H+ + Uroporphyrinogen III => 4 CO2 + Coproporphyrinogen III  (cytosol)

107. Glutamyl-tRNA reductase, EC 1.2.1.70
   L-Glutamyl-tRNA(Glu) + H+ + NADPH => L-Glutamate 1-semialdehyde + NADP+ + TRNA (Glu)  (cytosol)
   Genes: WP_015924779.1

108. Glutamyl-tRNA synthetase, EC 6.1.1.24
   ATP + L-Glutamate + TRNA (Glu) => AMP + L-Glutamyl-tRNA(Glu) + Diphosphate  (cytosol)
   Genes: WP_015925581.1

Genes: WP_015924948.1, WP_015924860.1, WP_015924968.1, WP_015925146.1, WP_015925443.1, WP_015925457.1, WP_015924500.1, WP_015924557.1, WP_015925250.1, WP_015926819.1, WP_081436742.1, WP_015925066.1, WP_015926537.1, WP_012634477.1, WP_015925071.1, WP_015925072.1, WP_015925778.1, WP_015924405.1, WP_041706975.1, WP_015925455.1, WP_015925108.1, WP_015924812.1, WP_015924945.1, WP_041706591.1, WP_015924832.1, WP_015925355.1, WP_015925194.1, WP_012634756.1, WP_012620729.1, WP_015925521.1, WP_015926775.1, WP_012634893.1, WP_015925353.1, WP_015925704.1, WP_012634905.1, WP_015924622.1, WP_015924785.1, WP_015925049.1, WP_015924779.1, WP_015925581.1, WP_015924830.1, WP_015925403.1, WP_015926575.1, WP_015925442.1, WP_015924782.1, WP_015925444.1, WP_015924834.1, WP_015925383.1, WP_015925384.1, WP_012634895.1, WP_012634794.1, WP_041706854.1, WP_015925252.1, WP_015925069.1, WP_015924104.1, WP_015925428.1, WP_015926298.1, WP_015925351.1, WP_015924709.1, WP_012634682.1, WP_015924865.1, WP_015924594.1, WP_015926818.1, WP_015925251.1, WP_015926018.1, WP_015925642.1, WP_015924699.1, WP_012634590.1, WP_015924252.1, WP_015924784.1, WP_015926535.1, WP_015926536.1, WP_015926714.1, WP_015925333.1, WP_015926820.1, WP_015925454.1, WP_015925456.1, WP_015924501.1, WP_015925757.1, WP_015925812.1, WP_015925933.1, WP_015926454.1, WP_015925149.1, WP_015925441.1, WP_012634891.1, WP_015924783.1

Subsystem: Cofactor and Prosthetic Group Biosynthesis